# Small cell lung cancer - Nyctereutes procyonoides (raccoon dog)
KEGG pathway npo05222
Organism: Nyctereutes procyonoides (raccoon dog) (Eukaryotes > Animals > Mammals > Carnivora)
Genes are placed on KEGG's reference pathway by orthology. The organism may not use every step.
Class: Human Diseases > Cancer: specific types

Lung cancer is a leading cause of cancer death among men and women in industrialized countries. Small cell lung carcinoma (SCLC) is a highly aggressive neoplasm, which accounts for approximately 25% of all lung cancer cases. Molecular mechanisms altered in SCLC include induced expression of oncogene, MYC, and loss of tumorsuppressor genes, such as p53, PTEN, RB, and FHIT. The overexpression of MYC proteins in SCLC is largely a result of gene amplification. Such overexpression leads to more rapid proliferation and loss of terminal differentiation. Mutation or deletion of p53 or PTEN can lead to more rapid proliferation and reduced apoptosis. The retinoblastoma gene RB1 encodes a nuclear phosphoprotein that helps to regulate cell-cycle progression. The fragile histidine triad gene FHIT encodes the enzyme diadenosine triphosphate hydrolase, which is thought to have an indirect role in proapoptosis and cell-cycle control.

## Interactions and regulation (reference wiring, genes placed by orthology)
Retinoate/9-cis-Retinoic acid has lost its interaction with the complex of RXRA/RXRB/RXRG + RARB.
129495480 [BCL2]/129514527 [BCL2] inhibits BAX.
TP53 has lost its interaction with CDKN1A, GADD45G/GADD45A/GADD45B, BAX, BAK1, DDB2 and POLK.
129502969 [CYC] group (129502969 [CYC], 129506647 [CYC], 129515281 [CYC], 129518214 [CYC]) has lost its interaction with CASP9.
CASP9 has lost its interaction with CASP3.
APAF1 has lost its interaction with CASP9.
E2F1/E2F2/E2F3 dissociates from RB1.
The complex of MAX + MYC induces expression of the complex of CDK4/CDK6 + CCND1 and CKS2/CKS1B.
The complex of MAX + MYC inhibits ZBTB17.
ZBTB17 induces expression of CDKN2B.
CDKN2B inhibits the complex of CDK4/CDK6 + CCND1.
The complex of CDK4/CDK6 + CCND1 phosphorylates RB1.
CKS2/CKS1B activates SKP2.
SKP2 inhibits CDKN1B.
CDKN1B inhibits the complex of CCNE2/CCNE1/129497562 [CCNE] + CDK2.
The complex of CCNE2/CCNE1/129497562 [CCNE] + CDK2 phosphorylates RB1.
LAMC1 group (LAMC1, LAMB1, LAMA2, LAMA1, FN1, COL4A1, COL4A2, COL4A5, COL4A6, COL4A4, COL4A3, LAMA5, LAMA3, LAMA4, LAMB2, LAMB3, LAMB4, LAMC2, LAMC3) activates the complex of ITGB1 + ITGA2B group (ITGA2B, ITGA2, ITGA3, ITGA6, ITGAV).
The complex of ITGB1 + ITGA2B group activates PTK2.
PTK2 activates PIK3CD group (PIK3CD, PIK3CA, PIK3CB, PIK3R1, PIK3R3, PIK3R2).
PIK3CD group is linked to AKT1 group (AKT1, AKT2, AKT3, 129514778 [AKT], 129517633 [AKT]) via Phosphatidylinositol-3,4,5-trisphosphate.
AKT1 group activates CHUK/IKBKB/IKBKG by phosphorylation.
CHUK/IKBKB/IKBKG phosphorylates NFKBIA.
NFKBIA dissociates from NFKB1/RELA.
NFKB1/RELA induces expression of CCND1, BIRC2 group (BIRC2, XIAP, BIRC7, 129497816 [BIRC2_3]), BCL2L1, TRAF1 group (TRAF1, TRAF2, TRAF3, TRAF6, TRAF4, TRAF5), PTGS2 and NOS2.
PTEN has lost its interaction with Phosphatidylinositol-3,4,5-trisphosphate.

## Genes
PIK3CD (129496789): phosphatidylinositol 4,5-bisphosphate 3-kinase catalytic subunit delta isoform isoform X1 [K00922; EC 2.7.1.153]
PIK3CA (129498637): phosphatidylinositol 4,5-bisphosphate 3-kinase catalytic subunit alpha isoform [K00922; EC 2.7.1.153]
PIK3CB (129507069): phosphatidylinositol 4,5-bisphosphate 3-kinase catalytic subunit beta isoform [K00922; EC 2.7.1.153]
PTEN (129507556): phosphatidylinositol 3,4,5-trisphosphate 3-phosphatase and dual-specificity protein phosphatase PTEN [K01110; EC 3.1.3.16, 3.1.3.48, 3.1.3.67]
FHIT (129522587): bis(5'-adenosyl)-triphosphatase isoform X1 [K01522; EC 3.6.1.29]
APAF1 (129516890): apoptotic protease-activating factor 1 isoform X1 [K02084]
CDK4 (129511485): cyclin-dependent kinase 4 [K02089; EC 2.7.11.22]
CDK6 (129498092): cyclin-dependent kinase 6 [K02091; EC 2.7.11.22]
BAX (129501028): apoptosis regulator BAX isoform X1 [K02159]
129495480: apoptosis regulator Bcl-2 isoform X1 [K02161]
129514527: apoptosis regulator Bcl-2 isoform X1 [K02161]
CASP3 (129503548): caspase-3 isoform X1 [K02187; EC 3.4.22.56]
CDK2 (129511299): cyclin-dependent kinase 2 isoform X1 [K02206; EC 2.7.11.22]
CKS2 (129500375): cyclin-dependent kinase regulatory subunit CKS1 [K02219]
CKS1B (129508778): cyclin-dependent kinase regulatory subunit CKS1 [K02219]
NFKB1 (129521190): nuclear factor NF-kappa-B p105 subunit isoform X1 [K02580]
PIK3R1 (129513452): phosphatidylinositol 3-kinase regulatory subunit alpha isoform X1 [K02649]
PIK3R3 (129520803): phosphatidylinositol 3-kinase regulatory subunit gamma isoform X1 [K02649]
PIK3R2 (129522073): phosphatidylinositol 3-kinase regulatory subunit beta [K02649]
TRAF1 (129494886): TNF receptor-associated factor 1 [K03172]
TRAF2 (129515072): TNF receptor-associated factor 2 [K03173; EC 2.3.2.27]
TRAF3 (129496135): TNF receptor-associated factor 3 [K03174]
TRAF6 (129494142): TNF receptor-associated factor 6 isoform X1 [K03175; EC 2.3.2.27]
POLK (129521032): DNA polymerase kappa isoform X1 [K03511; EC 2.7.7.7]
SKP2 (129509822): S-phase kinase-associated protein 2 [K03875]
MYC (129502657): myc proto-oncogene protein [K04377]
CASP9 (129513406): caspase-9 [K04399; EC 3.4.22.62]
GADD45G (129500388): growth arrest and DNA damage-inducible protein GADD45 gamma isoform X1 [K04402]
GADD45A (129519073): growth arrest and DNA damage-inducible protein GADD45 alpha [K04402]
GADD45B (129521889): growth arrest and DNA damage-inducible protein GADD45 beta [K04402]
TP53 (129497070): cellular tumor antigen p53 isoform X1 [K04451]
MAX (129496198): Max protein [K04453]
AKT1 (129495892): RAC-alpha serine/threonine-protein kinase [K04456; EC 2.7.11.1]
AKT2 (129499851): RAC-beta serine/threonine-protein kinase isoform X1 [K04456; EC 2.7.11.1]
AKT3 (129508823): RAC-gamma serine/threonine-protein kinase [K04456; EC 2.7.11.1]
129514778: RAC serine/threonine-protein kinase [K04456; EC 2.7.11.1]
129517633: RAC serine/threonine-protein kinase [K04456; EC 2.7.11.1]
CHUK (129493669): inhibitor of nuclear factor kappa-B kinase subunit alpha isoform X1 [K04467; EC 2.7.11.10]
CCND1 (129502968): G1/S-specific cyclin-D1 [K04503]
BCL2L1 (129496481): bcl-2-like protein 1 [K04570]
CDKN2B (129495074): cyclin-dependent kinase 4 inhibitor B [K04685]
XIAP (129517703): E3 ubiquitin-protein ligase XIAP [K04725; EC 2.3.2.27]
NFKBIA (129499457): NF-kappa-B inhibitor alpha [K04734]
RELA (129503049): transcription factor p65 isoform X1 [K04735]
LAMC1 (129505908): laminin subunit gamma-1 [K05635]
LAMB1 (129494237): laminin subunit beta-1 [K05636]
LAMA2 (129499887): laminin subunit alpha-2 [K05637]
LAMA1 (129509151): laminin subunit alpha-1 [K05637]
FN1 (129522717): fibronectin isoform X1 [K05717]
ITGB1 (129499050): integrin beta-1 [K05719]
PTK2 (129502645): focal adhesion kinase 1 isoform X1 [K05725; EC 2.7.10.2]
COL4A1 (129516380): collagen alpha-1(IV) chain [K06237]
COL4A2 (129516381): collagen alpha-2(IV) chain [K06237]
COL4A5 (129517705): collagen alpha-5(IV) chain [K06237]
COL4A6 (129517794): LOW QUALITY PROTEIN: collagen alpha-6(IV) chain [K06237]
COL4A4 (129523346): collagen alpha-4(IV) chain [K06237]
COL4A3 (129523347): collagen alpha-3(IV) chain [K06237]
LAMA5 (129496449): laminin subunit alpha-5 [K06240]
LAMA3 (129508841): laminin subunit alpha-3 isoform X1 [K06240]
LAMA4 (129512475): laminin subunit alpha-4 isoform X1 [K06241]
LAMB2 (129521921): laminin subunit beta-2 isoform X1 [K06243]
LAMB3 (129505974): laminin subunit beta-3 [K06244]
LAMB4 (129494236): LOW QUALITY PROTEIN: laminin subunit beta-4 [K06245]
LAMC2 (129505982): laminin subunit gamma-2 [K06246]
LAMC3 (129510461): laminin subunit gamma-3 isoform X1 [K06247]
ITGA2B (129517464): integrin alpha-IIb isoform X1 [K06476]
ITGA2 (129509463): integrin alpha-2 [K06481]
ITGA3 (129508260): integrin alpha-3 isoform X1 [K06482]
ITGA6 (129498507): integrin alpha-6 isoform X1 [K06485]
ITGAV (129498520): integrin alpha-V isoform X1 [K06487]
RB1 (129516428): retinoblastoma-associated protein isoform X1 [K06618]
E2F3 (129507839): transcription factor E2F3 isoform X1 [K06620]
CDKN1B (129517176): cyclin-dependent kinase inhibitor 1B [K06624]
CDKN1A (129512989): cyclin-dependent kinase inhibitor 1 [K06625]
CCNE2 (129495669): G1/S-specific cyclin-E2 [K06626]
129497562: G1/S-specific cyclin-E1 [K06626]
CCNE1 (129501012): G1/S-specific cyclin-E1 [K06626]
IKBKB (129515857): inhibitor of nuclear factor kappa-B kinase subunit beta isoform X1 [K07209; EC 2.7.11.10]
IKBKG (129517602): NF-kappa-B essential modulator isoform X1 [K07210]
RXRA (129510105): retinoic acid receptor RXR-alpha isoform X1 [K08524]
RXRB (129512540): retinoic acid receptor RXR-beta isoform X1 [K08525]
RXRG (129515284): retinoic acid receptor RXR-gamma isoform X1 [K08526]
RARB (129506911): retinoic acid receptor beta isoform X1 [K08528]
129502969: cytochrome c [K08738]
129506647: cytochrome c [K08738]
129515281: cytochrome c [K08738]
129518214: cytochrome c [K08738]
E2F2 (129514246): transcription factor E2F2 [K09389]
TRAF4 (129517250): TNF receptor-associated factor 4 [K09848]
TRAF5 (129505849): TNF receptor-associated factor 5 [K09849]
DDB2 (129499055): DNA damage-binding protein 2 isoform X1 [K10140]
ZBTB17 (129514023): zinc finger and BTB domain-containing protein 17 [K10500]
PTGS2 (129505764): prostaglandin G/H synthase 2 isoform X1 [K11987; EC 1.14.99.1]
NOS2 (129515870): nitric oxide synthase, inducible [K13241; EC 1.14.13.39]
BAK1 (129513046): bcl-2 homologous antagonist/killer isoform X1 [K14021]
BIRC2 (129497162): baculoviral IAP repeat-containing protein 2 [K16060]
129497816: baculoviral IAP repeat-containing protein 3 [K16060]
BIRC7 (129496284): baculoviral IAP repeat-containing protein 7 [K16061]
E2F1 (129496621): transcription factor E2F1 [K17454]
